CTP biosynthesis via salvage pathway in Musca domestica

Class: Pyrimidine metabolism. Proteins placed by automatic annotation (unreviewed entries).

Sub-pathway: CTP from cytidine
Step 1 of 3: uridine/cytidine kinase (EC 2.7.1.48). Genes: T1P9Y1, T1PGX3, T1PKN4
  uridine + ATP = UMP + ADP + H(+) [RHEA:16825]
  cytidine + ATP = CMP + ADP + H(+) [RHEA:24674]
